Regulon: MLOC_72525 targets
Species: Hordeum vulgare
Database: PlantRegMap
Method: promoter scan with the factor's binding motif, no further support

Genes with the motif in their promoter (2438):
MLOC_79171, MLOC_22988, MLOC_27155, MLOC_29012, MLOC_63880, MLOC_4405, MLOC_66973, MLOC_60235, MLOC_53792, MLOC_17860, MLOC_80984, MLOC_7419, MLOC_57523, MLOC_64962, MLOC_55804, MLOC_66729, MLOC_52643, MLOC_55870, MLOC_77036, MLOC_6039, MLOC_68062, MLOC_3653, MLOC_17508, MLOC_75055, MLOC_69175,
MLOC_54510, MLOC_58453, MLOC_75650, MLOC_51948, MLOC_13936, MLOC_60005, MLOC_46989, MLOC_67302, MLOC_50671, MLOC_21438, MLOC_54925, MLOC_59028, MLOC_18750, MLOC_36712, MLOC_4078, MLOC_12577, MLOC_81818, MLOC_36403, MLOC_3926, MLOC_74367, MLOC_69342, MLOC_71123, MLOC_71748, MLOC_1137, MLOC_64335,
MLOC_61696, MLOC_21982, MLOC_27851, MLOC_71007, MLOC_14968, MLOC_25906, MLOC_74699, MLOC_18188, MLOC_50633, MLOC_58643, MLOC_5109, MLOC_74705, MLOC_61417, MLOC_69248, MLOC_61145, MLOC_7084, MLOC_59905, MLOC_70597, MLOC_72476, MLOC_80871, MLOC_50908, MLOC_55923, MLOC_68371, MLOC_72163, MLOC_54362,
MLOC_77464, MLOC_22201, MLOC_5757, MLOC_68238, MLOC_46016, MLOC_68294, MLOC_48995, MLOC_21553, MLOC_15680, MLOC_6691, MLOC_12712, MLOC_59321, MLOC_15697, MLOC_70291, MLOC_81993, MLOC_32747, MLOC_11100, MLOC_73298, MLOC_79692, MLOC_11707, MLOC_54177, MLOC_56584, MLOC_55637, MLOC_57850, MLOC_73145,
MLOC_78461, MLOC_11043, MLOC_19966, MLOC_80733, MLOC_22146, MLOC_10710, MLOC_63287, MLOC_6092, MLOC_36299, MLOC_37150, MLOC_21459, MLOC_12543, MLOC_81120, MLOC_81154, MLOC_13413, MLOC_71318, MLOC_12185, MLOC_9998, MLOC_10075, MLOC_74006, MLOC_76661, MLOC_74430, MLOC_68300, MLOC_48049, MLOC_5504,
MLOC_32012, MLOC_8971, MLOC_66422, MLOC_52923, MLOC_69427, MLOC_67225, MLOC_71655, MLOC_27945, MLOC_26352, MLOC_61465, MLOC_81748, MLOC_70691, MLOC_7605, MLOC_71382, MLOC_63799, MLOC_439, MLOC_36615, MLOC_73319, MLOC_7530, MLOC_74910, MLOC_43415, MLOC_57816, MLOC_22363, MLOC_67500, MLOC_6141,
MLOC_43857, MLOC_69463, MLOC_4116, MLOC_11874, MLOC_1317, MLOC_2438, MLOC_59330, MLOC_52425, MLOC_71613, MLOC_12017, MLOC_1000, MLOC_51995, MLOC_79009, MLOC_64625, MLOC_63065, MLOC_75620, MLOC_62256, MLOC_14345, MLOC_77746, MLOC_61197, MLOC_77089, MLOC_59869, MLOC_39992, MLOC_74711, MLOC_70096,
MLOC_62506, MLOC_56579, MLOC_36443, MLOC_73623, MLOC_45782, MLOC_77313, MLOC_53617, MLOC_14192, MLOC_53489, MLOC_9395, MLOC_44760, MLOC_21680, MLOC_72252, MLOC_55595, MLOC_43675, MLOC_64847, MLOC_81645, MLOC_54014, MLOC_52075, MLOC_76523, MLOC_67137, MLOC_37550, MLOC_6875, MLOC_33467, MLOC_49719,
MLOC_43555, MLOC_65928, MLOC_64147, MLOC_3678, MLOC_26365, MLOC_48820, MLOC_59233, MLOC_5855, MLOC_6521, MLOC_73542, MLOC_44104, MLOC_65156, MLOC_67106, MLOC_72996, MLOC_26396, MLOC_56652, MLOC_11744, MLOC_68395, MLOC_21774, MLOC_52327, MLOC_67858, MLOC_36928, MLOC_50376, MLOC_65767, MLOC_81117,
MLOC_14023, MLOC_11918, MLOC_82053, MLOC_77547, MLOC_18865, MLOC_37792, MLOC_60198, MLOC_5389, MLOC_6311, MLOC_57411, MLOC_22262, MLOC_43603, MLOC_63529, MLOC_24130, MLOC_50024, MLOC_34394, MLOC_27154, MLOC_78154, MLOC_4168, MLOC_76797, MLOC_12495, MLOC_17139, MLOC_64716, MLOC_72428, MLOC_44454,
MLOC_20286, MLOC_43447, MLOC_34594, MLOC_10003, MLOC_81111, MLOC_74684, MLOC_79411, MLOC_61783, MLOC_73188, MLOC_52024, MLOC_51380, MLOC_73971, MLOC_16121, MLOC_12009, MLOC_7930, MLOC_53590, MLOC_37360, MLOC_63870, MLOC_66385, MLOC_60003, MLOC_77070, MLOC_75925, MLOC_36573, MLOC_6651, MLOC_38318,
MLOC_64857, MLOC_72572, MLOC_38460, MLOC_2421, MLOC_61221, MLOC_19340, MLOC_59956, MLOC_76047, MLOC_78209, MLOC_15788, MLOC_26813, MLOC_34598, MLOC_38003, MLOC_14115, MLOC_6476, MLOC_16684, MLOC_10839, MLOC_4665, MLOC_53324, MLOC_52947, MLOC_74970, MLOC_75658, MLOC_4644, MLOC_7516, MLOC_67763,
MLOC_68534, MLOC_37060, MLOC_17001, MLOC_38898, MLOC_56611, MLOC_81021, MLOC_40906, MLOC_59451, MLOC_18852, MLOC_19100, MLOC_51094, MLOC_59820, MLOC_20010, MLOC_981, MLOC_52532, MLOC_44791, MLOC_3173, MLOC_70120, MLOC_78390, MLOC_46295, MLOC_17532, MLOC_70745, MLOC_52372, MLOC_32910, MLOC_38560,
MLOC_62765, MLOC_44285, MLOC_37013, MLOC_63273, MLOC_26380, MLOC_12263, MLOC_62482, MLOC_49822, MLOC_63726, MLOC_71556, MLOC_51367, MLOC_14293, MLOC_76035, MLOC_55942, MLOC_38408, MLOC_21450, MLOC_64370, MLOC_72578, MLOC_16056, MLOC_70133, MLOC_64498, MLOC_34340, MLOC_69104, MLOC_43742, MLOC_39076,
MLOC_4214, MLOC_80432, MLOC_72332, MLOC_68121, MLOC_69748, MLOC_58984, MLOC_46621, MLOC_14162, MLOC_50944, MLOC_36382, MLOC_15569, MLOC_4818, MLOC_24700, MLOC_64337, MLOC_12015, MLOC_50679, MLOC_50, MLOC_13196, MLOC_69662, MLOC_7785, MLOC_51087, MLOC_52982, MLOC_36942, MLOC_59658, MLOC_24962,
MLOC_6407, MLOC_18515, MLOC_17064, MLOC_6943, MLOC_77776, MLOC_12654, MLOC_69570, MLOC_43828, MLOC_12602, MLOC_16059, MLOC_8485, MLOC_77700, MLOC_63296, MLOC_24707, MLOC_5869, MLOC_37297, MLOC_36905, MLOC_30080, MLOC_75469, MLOC_10435, MLOC_30470, MLOC_18260, MLOC_77203, MLOC_3720, MLOC_53969,
MLOC_27694, MLOC_22042, MLOC_81383, MLOC_56051, MLOC_15021, MLOC_9768, MLOC_50151, MLOC_65048, MLOC_4144, MLOC_62632, MLOC_70674, MLOC_42431, MLOC_66883, MLOC_4670, MLOC_75175, MLOC_33788, MLOC_4239, MLOC_14409, MLOC_61357, MLOC_4557, MLOC_65073, MLOC_70743, MLOC_75141, MLOC_55429, MLOC_44338,
MLOC_5927, MLOC_51254, MLOC_54297, MLOC_19663, MLOC_65693, MLOC_7690, MLOC_36621, MLOC_37532, MLOC_68494, MLOC_38455, MLOC_71684, MLOC_54383, MLOC_51490, MLOC_71615, MLOC_80690, MLOC_32344, MLOC_8100, MLOC_74167, MLOC_56903, MLOC_36727, MLOC_10651, MLOC_81801, MLOC_71372, MLOC_64363, MLOC_13500,
MLOC_26211, MLOC_6095, MLOC_66137, MLOC_60000, MLOC_19988, MLOC_53538, MLOC_14601, MLOC_4339, MLOC_57218, MLOC_36519, MLOC_39565, MLOC_62925, MLOC_19228, MLOC_69844, MLOC_11663, MLOC_70157, MLOC_70723, MLOC_76457, MLOC_76729, MLOC_20998, MLOC_22542, MLOC_70921, MLOC_55427, MLOC_60771, MLOC_32718,
MLOC_41281, MLOC_7799, MLOC_34047, MLOC_44602, MLOC_75422, MLOC_45055, MLOC_887, MLOC_18443, MLOC_74662, MLOC_288, MLOC_7882, MLOC_63530, MLOC_75013, MLOC_76672, MLOC_39726, MLOC_55140, MLOC_33798, MLOC_67596, MLOC_64860, MLOC_5056, MLOC_43163, MLOC_57531, MLOC_76794, MLOC_67686, MLOC_53485,
MLOC_54675, MLOC_16125, MLOC_65333, MLOC_61974, MLOC_67626, MLOC_73339, MLOC_16818, MLOC_55107, MLOC_58940, MLOC_73163, MLOC_11659, MLOC_68550, MLOC_20442, MLOC_54115, MLOC_74482, MLOC_47, MLOC_17791, MLOC_62638, MLOC_13746, MLOC_38229, MLOC_12997, MLOC_26759, MLOC_64627, MLOC_65663, MLOC_58610,
MLOC_51903, MLOC_51487, MLOC_6464, MLOC_81961, MLOC_71008, MLOC_55324, MLOC_67394, MLOC_66071, MLOC_59130, MLOC_67670, MLOC_69209, MLOC_13910, MLOC_59542, MLOC_53309, MLOC_6337, MLOC_10805, MLOC_61224, MLOC_9889, MLOC_19923, MLOC_61652, MLOC_11948, MLOC_54560, MLOC_60701, MLOC_13656, MLOC_66642,
MLOC_11268, MLOC_16724, MLOC_72870, MLOC_52666, MLOC_52432, MLOC_18560, MLOC_74570, MLOC_26976, MLOC_32710, MLOC_70063, MLOC_63401, MLOC_54382, MLOC_18092, MLOC_65169, MLOC_37329, MLOC_36826, MLOC_9183, MLOC_17167, MLOC_26105, MLOC_63787, MLOC_3599, MLOC_33802, MLOC_52059, MLOC_74341, MLOC_65575,
MLOC_36930, MLOC_13623, MLOC_78807, MLOC_76996, MLOC_72544, MLOC_16846, MLOC_62335, MLOC_18353, MLOC_64602, MLOC_15775, MLOC_62728, MLOC_70761, MLOC_52321, MLOC_70161, MLOC_67627, MLOC_79574, MLOC_75073, MLOC_71517, MLOC_55380, MLOC_69492, MLOC_42499, MLOC_12203, MLOC_4108, MLOC_65881, MLOC_64079,
MLOC_71436, MLOC_51885, MLOC_60439, MLOC_7841, MLOC_67269, MLOC_7661, MLOC_60931, MLOC_95, MLOC_75273, MLOC_67060, MLOC_24252, MLOC_34539, MLOC_74427, MLOC_55078, MLOC_61071, MLOC_30868, MLOC_58915, MLOC_19043, MLOC_13015, MLOC_64699, MLOC_53247, MLOC_55416, MLOC_5637, MLOC_7408, MLOC_63505,
MLOC_21663, MLOC_57266, MLOC_69653, MLOC_5481, MLOC_43575, MLOC_77923, MLOC_23394, MLOC_36782, MLOC_55415, MLOC_5393, MLOC_4371, MLOC_12860, MLOC_17446, MLOC_47592, MLOC_15927, MLOC_6294, MLOC_27932, MLOC_19285, MLOC_66254, MLOC_10271, MLOC_2856, MLOC_58863, MLOC_80065, MLOC_68424, MLOC_4394,
MLOC_59232, MLOC_38270, MLOC_44613, MLOC_60856, MLOC_36898, MLOC_14296, MLOC_36292, MLOC_51227, MLOC_58359, MLOC_69812, MLOC_61861, MLOC_17932, MLOC_72249, MLOC_55733, MLOC_45400, MLOC_72214, MLOC_55009, MLOC_51878, MLOC_57135, MLOC_60863, MLOC_33875, MLOC_3943, MLOC_60455, MLOC_62389, MLOC_74917,
MLOC_71797, MLOC_61170, MLOC_31696, MLOC_56470, MLOC_58461, MLOC_12955, MLOC_39795, MLOC_71794, MLOC_18099, MLOC_62908, MLOC_6679, MLOC_43486, MLOC_69732, MLOC_70936, MLOC_81444, MLOC_13733, MLOC_40220, MLOC_61037, MLOC_55242, MLOC_5853, MLOC_44133, MLOC_44971, MLOC_77253, MLOC_54247, MLOC_59904,
MLOC_44708, MLOC_53422, MLOC_14161, MLOC_54032, MLOC_55912, MLOC_24441, MLOC_82111, MLOC_17764, MLOC_4937, MLOC_78676, MLOC_52936, MLOC_58086, MLOC_59285, MLOC_13483, MLOC_12395, MLOC_45441, MLOC_63006, MLOC_52965, MLOC_67039, MLOC_62371, MLOC_74585, MLOC_13115, MLOC_61020, MLOC_51422, MLOC_76698,
MLOC_1690, MLOC_17405, MLOC_5297, MLOC_13403, MLOC_69663, MLOC_63926, MLOC_57679, MLOC_18972, MLOC_56339, MLOC_53961, MLOC_69992, MLOC_6153, MLOC_70092, MLOC_44229, MLOC_81382, MLOC_58386, MLOC_53767, MLOC_12066, MLOC_44121, MLOC_79443, MLOC_63201, MLOC_33371, MLOC_7632, MLOC_67423, MLOC_28262,
MLOC_58603, MLOC_13033, MLOC_4276, MLOC_73217, MLOC_67183, MLOC_3954, MLOC_64089, MLOC_44617, MLOC_44418, MLOC_38473, MLOC_42425, MLOC_74477, MLOC_27337, MLOC_44726, MLOC_75475, MLOC_74810, MLOC_42826, MLOC_8469, MLOC_17650, MLOC_36637, MLOC_69362, MLOC_4680, MLOC_24846, MLOC_9184, MLOC_38613,
MLOC_59770, MLOC_38817, MLOC_15181, MLOC_6419, MLOC_39917, MLOC_34029, MLOC_58682, MLOC_76167, MLOC_24056, MLOC_72614, MLOC_10147, MLOC_63674, MLOC_47813, MLOC_43850, MLOC_31764, MLOC_77208, MLOC_81843, MLOC_16842, MLOC_65696, MLOC_68914, MLOC_52186, MLOC_42650, MLOC_44978, MLOC_64519, MLOC_80064,
MLOC_16892, MLOC_6432, MLOC_17850, MLOC_62211, MLOC_37925, MLOC_58338, MLOC_13915, MLOC_48354, MLOC_53682, MLOC_21127, MLOC_80578, MLOC_34460, MLOC_76025, MLOC_69069, MLOC_53882, MLOC_60199, MLOC_65988, MLOC_55297, MLOC_46014, MLOC_72630, MLOC_6833, MLOC_75766, MLOC_23809, MLOC_51543, MLOC_37419,
MLOC_52949, MLOC_59382, MLOC_6928, MLOC_54796, MLOC_72365, MLOC_70662, MLOC_32812, MLOC_75720, MLOC_11734, MLOC_13626, MLOC_37030, MLOC_67533, MLOC_78707, MLOC_10933, MLOC_58115, MLOC_38915, MLOC_79416, MLOC_56258, MLOC_36752, MLOC_69179, MLOC_37580, MLOC_13358, MLOC_65636, MLOC_43558, MLOC_64099,
MLOC_209, MLOC_73751, MLOC_55132, MLOC_77701, MLOC_7773, MLOC_46004, MLOC_44373, MLOC_21507, MLOC_69453, MLOC_9153, MLOC_34982, MLOC_24308, MLOC_39217, MLOC_80402, MLOC_32073, MLOC_56708, MLOC_47307, MLOC_10119, MLOC_7745, MLOC_64774, MLOC_15655, MLOC_66069, MLOC_10026, MLOC_51510, MLOC_15954,
MLOC_17803, MLOC_64159, MLOC_15152, MLOC_47118, MLOC_14262, MLOC_9039, MLOC_66223, MLOC_25304, MLOC_69244, MLOC_19902, MLOC_56200, MLOC_68416, MLOC_78406, MLOC_65394, MLOC_55210, MLOC_20083, MLOC_51224, MLOC_44528, MLOC_4068, MLOC_9850, MLOC_23451, MLOC_54896, MLOC_69617, MLOC_29361, MLOC_62610,
MLOC_76499, MLOC_10656, MLOC_77958, MLOC_14954, MLOC_78492, MLOC_36847, MLOC_55839, MLOC_13649, MLOC_12832, MLOC_815, MLOC_63819, MLOC_33781, MLOC_8260, MLOC_8436, MLOC_54862, MLOC_38029, MLOC_60639, MLOC_64435, MLOC_56460, MLOC_4107, MLOC_51616, MLOC_39332, MLOC_36790, MLOC_21615, MLOC_39205,
MLOC_6947, MLOC_22315, MLOC_29530, MLOC_18267, MLOC_61676, MLOC_58762, MLOC_15034, MLOC_72191, MLOC_13385, MLOC_19799, MLOC_63866, MLOC_31098, MLOC_66580, MLOC_57794, MLOC_18746, MLOC_77090, MLOC_70077, MLOC_7062, MLOC_73824, MLOC_31965, MLOC_46899, MLOC_33388, MLOC_62631, MLOC_64514, MLOC_15559,
MLOC_39474, MLOC_68406, MLOC_19666, MLOC_10900, MLOC_77069, MLOC_36203, MLOC_5829, MLOC_72581, MLOC_1673, MLOC_62278, MLOC_24279, MLOC_15887, MLOC_45261, MLOC_49737, MLOC_22037, MLOC_12803, MLOC_68560, MLOC_22521, MLOC_65319, MLOC_5898, MLOC_71840, MLOC_59796, MLOC_34004, MLOC_59749, MLOC_46173,
MLOC_62861, MLOC_36541, MLOC_73394, MLOC_61021, MLOC_38941, MLOC_34453, MLOC_5078, MLOC_74974, MLOC_16293, MLOC_75001, MLOC_66972, MLOC_4063, MLOC_54296, MLOC_76272, MLOC_51062, MLOC_12376, MLOC_78051, MLOC_76536, MLOC_77855, MLOC_33638, MLOC_44488, MLOC_27580, MLOC_12930, MLOC_76038, MLOC_43042,
MLOC_65373, MLOC_22581, MLOC_72306, MLOC_24655, MLOC_73715, MLOC_7568, MLOC_70965, MLOC_63739, MLOC_44336, MLOC_38101, MLOC_27849, MLOC_7537, MLOC_54852, MLOC_58931, MLOC_56832, MLOC_58341, MLOC_39622, MLOC_52916, MLOC_48708, MLOC_3994, MLOC_61065, MLOC_21297, MLOC_3103, MLOC_15843, MLOC_44910,
MLOC_56950, MLOC_47503, MLOC_58471, MLOC_67619, MLOC_80759, MLOC_57228, MLOC_556, MLOC_53476, MLOC_45437, MLOC_69777, MLOC_51154, MLOC_74596, MLOC_75510, MLOC_51296, MLOC_18401, MLOC_21867, MLOC_24304, MLOC_19404, MLOC_70053, MLOC_28183, MLOC_5866, MLOC_70436, MLOC_44993, MLOC_73507, MLOC_11479,
MLOC_43893, MLOC_73859, MLOC_73619, MLOC_19594, MLOC_59731, MLOC_58721, MLOC_17678, MLOC_10949, MLOC_67618, MLOC_3917, MLOC_50830, MLOC_59102, MLOC_20213, MLOC_68319, MLOC_41186, MLOC_39000, MLOC_63523, MLOC_51377, MLOC_12064, MLOC_55033, MLOC_68945, MLOC_5432, MLOC_497, MLOC_15266, MLOC_70673,
MLOC_16246, MLOC_63595, MLOC_12466, MLOC_69861, MLOC_81592, MLOC_66323, MLOC_22815, MLOC_20862, MLOC_64166, MLOC_59016, MLOC_54466, MLOC_54795, MLOC_19654, MLOC_7105, MLOC_73768, MLOC_17409, MLOC_38740, MLOC_23088, MLOC_51954, MLOC_65683, MLOC_54979, MLOC_61502, MLOC_54942, MLOC_21622, MLOC_20326,
MLOC_58280, MLOC_67342, MLOC_5338, MLOC_51298, MLOC_74448, MLOC_59531, MLOC_46848, MLOC_34860, MLOC_66962, MLOC_51009, MLOC_77505, MLOC_80162, MLOC_75853, MLOC_77004, MLOC_6948, MLOC_16945, MLOC_56149, MLOC_33144, MLOC_32696, MLOC_28892, MLOC_1061, MLOC_60759, MLOC_11777, MLOC_75868, MLOC_19825,
MLOC_8793, MLOC_56289, MLOC_3802, MLOC_45093, MLOC_11125, MLOC_61942, MLOC_12194, MLOC_71784, MLOC_73572, MLOC_62025, MLOC_44639, MLOC_52133, MLOC_21359, MLOC_74565, MLOC_27257, MLOC_53672, MLOC_38572, MLOC_6891, MLOC_28195, MLOC_35628, MLOC_16719, MLOC_72846, MLOC_53764, MLOC_5502, MLOC_11606,
MLOC_13480, MLOC_18027, MLOC_50786, MLOC_37268, MLOC_71395, MLOC_23199, MLOC_57111, MLOC_14242, MLOC_35749, MLOC_33069, MLOC_17358, MLOC_54267, MLOC_24657, MLOC_38466, MLOC_639, MLOC_74717, MLOC_59047, MLOC_38334, MLOC_67229, MLOC_15450, MLOC_5274, MLOC_62922, MLOC_45674, MLOC_23846, MLOC_77694,
MLOC_77511, MLOC_79642, MLOC_52314, MLOC_61361, MLOC_68747, MLOC_17012, MLOC_71386, MLOC_21277, MLOC_58342, MLOC_57148, MLOC_78195, MLOC_39569, MLOC_18224, MLOC_19471, MLOC_77155, MLOC_12949, MLOC_69940, MLOC_80210, MLOC_43452, MLOC_66389, MLOC_14423, MLOC_34281, MLOC_74044, MLOC_79354, MLOC_59788,
MLOC_10777, MLOC_10012, MLOC_30350, MLOC_69284, MLOC_18537, MLOC_69460, MLOC_3449, MLOC_23321, MLOC_15597, MLOC_62000, MLOC_18827, MLOC_39248, MLOC_76302, MLOC_20962, MLOC_43918, MLOC_64541, MLOC_48741, MLOC_53544, MLOC_69029, MLOC_71060, MLOC_68993, MLOC_6489, MLOC_59468, MLOC_37761, MLOC_28145,
MLOC_50975, MLOC_62652, MLOC_77428, MLOC_45679, MLOC_12618, MLOC_65520, MLOC_56536, MLOC_28508, MLOC_42767, MLOC_11057, MLOC_53112, MLOC_72613, MLOC_7520, MLOC_17022, MLOC_17819, MLOC_54626, MLOC_34695, MLOC_5928, MLOC_7514, MLOC_65947, MLOC_25595, MLOC_17721, MLOC_38808, MLOC_70506, MLOC_67098,
MLOC_5212, MLOC_51438, MLOC_43077, MLOC_61043, MLOC_52864, MLOC_79933, MLOC_80821, MLOC_50470, MLOC_65509, MLOC_49475, MLOC_65251, MLOC_57621, MLOC_44053, MLOC_75124, MLOC_5133, MLOC_53022, MLOC_16927, MLOC_33856, MLOC_39971, MLOC_21153, MLOC_5859, MLOC_33074, MLOC_60656, MLOC_62894, MLOC_62397,
MLOC_12242, MLOC_841, MLOC_59849, MLOC_75625, MLOC_70708, MLOC_6897, MLOC_77652, MLOC_60533, MLOC_65657, MLOC_10699, MLOC_43795, MLOC_29799, MLOC_74857, MLOC_4189, MLOC_70705, MLOC_41731, MLOC_64815, MLOC_70717, MLOC_22426, MLOC_36840, MLOC_77032, MLOC_56862, MLOC_21425, MLOC_20089, MLOC_62001,
MLOC_51913, MLOC_15275, MLOC_12950, MLOC_13376, MLOC_54283, MLOC_59941, MLOC_16462, MLOC_68598, MLOC_61463, MLOC_60139, MLOC_18257, MLOC_37353, MLOC_61272, MLOC_25126, MLOC_36358, MLOC_66152, MLOC_7939, MLOC_20839, MLOC_43439, MLOC_36395, MLOC_53321, MLOC_60179, MLOC_51326, MLOC_57772, MLOC_68732,
MLOC_29362, MLOC_61116, MLOC_33612, MLOC_2695, MLOC_23832, MLOC_38269, MLOC_34722, MLOC_17150, MLOC_929, MLOC_76252, MLOC_50919, MLOC_61904, MLOC_40219, MLOC_34772, MLOC_44024, MLOC_59912, MLOC_59638, MLOC_26667, MLOC_5218, MLOC_62907, MLOC_77003, MLOC_57388, MLOC_59304, MLOC_7384, MLOC_24089,
MLOC_79992, MLOC_15356, MLOC_32821, MLOC_59864, MLOC_63349, MLOC_64085, MLOC_53070, MLOC_55175, MLOC_48455, MLOC_80835, MLOC_7943, MLOC_60173, MLOC_77553, MLOC_54676, MLOC_75176, MLOC_63653, MLOC_58322, MLOC_17077, MLOC_14590, MLOC_64244, MLOC_53811, MLOC_55396, MLOC_9952, MLOC_58450, MLOC_36880,
MLOC_18399, MLOC_54885, MLOC_77763, MLOC_15558, MLOC_48282, MLOC_45727, MLOC_41012, MLOC_80137, MLOC_50968, MLOC_59923, MLOC_20537, MLOC_73489, MLOC_80023, MLOC_69328, MLOC_7505, MLOC_20462, MLOC_65195, MLOC_71135, MLOC_58490, MLOC_44046, MLOC_26357, MLOC_70215, MLOC_51599, MLOC_38412, MLOC_58230,
MLOC_50878, MLOC_56888, MLOC_316, MLOC_43331, MLOC_51278, MLOC_26407, MLOC_55949, MLOC_885, MLOC_80996, MLOC_6843, MLOC_60739, MLOC_66188, MLOC_56778, MLOC_50917, MLOC_9787, MLOC_58389, MLOC_58380, MLOC_56414, MLOC_78015, MLOC_11010, MLOC_57684, MLOC_38507, MLOC_62525, MLOC_11066, MLOC_81723,
MLOC_76756, MLOC_35785, MLOC_67489, MLOC_18160, MLOC_52603, MLOC_2356, MLOC_37108, MLOC_61458, MLOC_80857, MLOC_289, MLOC_65709, MLOC_54279, MLOC_56112, MLOC_6076, MLOC_78515, MLOC_26190, MLOC_13165, MLOC_48801, MLOC_74066, MLOC_47469, MLOC_14895, MLOC_7601, MLOC_17627, MLOC_80912, MLOC_60535,
MLOC_53459, MLOC_39179, MLOC_80679, MLOC_72673, MLOC_65317, MLOC_56169, MLOC_64344, MLOC_43830, MLOC_55971, MLOC_79921, MLOC_52702, MLOC_63821, MLOC_73368, MLOC_64657, MLOC_70430, MLOC_36721, MLOC_81956, MLOC_10742, MLOC_6682, MLOC_68918, MLOC_46407, MLOC_51005, MLOC_5182, MLOC_72357, MLOC_53678,
MLOC_53271, MLOC_61392, MLOC_73415, MLOC_66081, MLOC_571, MLOC_38231, MLOC_37789, MLOC_12458, MLOC_10963, MLOC_12188, MLOC_55909, MLOC_6237, MLOC_53003, MLOC_79952, MLOC_15900, MLOC_58140, MLOC_29823, MLOC_64828, MLOC_13350, MLOC_81644, MLOC_81866, MLOC_63196, MLOC_63683, MLOC_21032, MLOC_3021,
MLOC_16721, MLOC_59269, MLOC_57974, MLOC_78750, MLOC_75094, MLOC_74780, MLOC_64134, MLOC_21049, MLOC_5402, MLOC_58032, MLOC_2308, MLOC_72012, MLOC_37547, MLOC_53169, MLOC_53965, MLOC_52610, MLOC_18184, MLOC_23906, MLOC_22377, MLOC_10177, MLOC_53149, MLOC_69186, MLOC_66906, MLOC_18343, MLOC_64377,
MLOC_38768, MLOC_52290, MLOC_5636, MLOC_18886, MLOC_18223, MLOC_69701, MLOC_49966, MLOC_54856, MLOC_63491, MLOC_40064, MLOC_36343, MLOC_79741, MLOC_23368, MLOC_5124, MLOC_53881, MLOC_56629, MLOC_73536, MLOC_3787, MLOC_66558, MLOC_37551, MLOC_56440, MLOC_55673, MLOC_6925, MLOC_52584, MLOC_36726,
MLOC_77384, MLOC_58850, MLOC_64576, MLOC_13192, MLOC_78052, MLOC_37694, MLOC_36415, MLOC_50579, MLOC_74900, MLOC_66401, MLOC_52730, MLOC_56627, MLOC_75367, MLOC_7931, MLOC_53352, MLOC_75017, MLOC_18121, MLOC_45012, MLOC_13446, MLOC_58769, MLOC_56078, MLOC_67856, MLOC_49472, MLOC_54838, MLOC_78625,
MLOC_45051, MLOC_64023, MLOC_18360, MLOC_52911, MLOC_55993, MLOC_44419, MLOC_17939, MLOC_69367, MLOC_19715, MLOC_53451, MLOC_37741, MLOC_64929, MLOC_44595, MLOC_181, MLOC_15884, MLOC_4724, MLOC_64744, MLOC_68104, MLOC_51834, MLOC_50052, MLOC_69645, MLOC_58862, MLOC_4547, MLOC_71219, MLOC_81116,
MLOC_51344, MLOC_18305, MLOC_67474, MLOC_55914, MLOC_14148, MLOC_72425, MLOC_30994, MLOC_43868, MLOC_63257, MLOC_81728, MLOC_36631, MLOC_17518, MLOC_24113, MLOC_57909, MLOC_49593, MLOC_14249, MLOC_7433, MLOC_25879, MLOC_72136, MLOC_5441, MLOC_13188, MLOC_71929, MLOC_73984, MLOC_71252, MLOC_63474,
MLOC_572, MLOC_17564, MLOC_80667, MLOC_12202, MLOC_24191, MLOC_16387, MLOC_9949, MLOC_77491, MLOC_70535, MLOC_38951, MLOC_17849, MLOC_75854, MLOC_74840, MLOC_43947, MLOC_80136, MLOC_72623, MLOC_52070, MLOC_2142, MLOC_6074, MLOC_34653, MLOC_13785, MLOC_71818, MLOC_16653, MLOC_39401, MLOC_75883,
MLOC_56050, MLOC_50842, MLOC_30166, MLOC_68405, MLOC_66589, MLOC_75008, MLOC_73876, MLOC_62985, MLOC_57467, MLOC_51002, MLOC_62839, MLOC_79792, MLOC_10137, MLOC_20426, MLOC_55474, MLOC_52711, MLOC_38793, MLOC_51625, MLOC_5359, MLOC_67262, MLOC_44697, MLOC_35805, MLOC_56110, MLOC_45635, MLOC_79338,
MLOC_5154, MLOC_12146, MLOC_24342, MLOC_25825, MLOC_68932, MLOC_56817, MLOC_70785, MLOC_59887, MLOC_16853, MLOC_34556, MLOC_44678, MLOC_80997, MLOC_62122, MLOC_60827, MLOC_13363, MLOC_36618, MLOC_15937, MLOC_20588, MLOC_81214, MLOC_75928, MLOC_38205, MLOC_58480, MLOC_33896, MLOC_496, MLOC_14476,
MLOC_27885, MLOC_65297, MLOC_71910, MLOC_65772, MLOC_33219, MLOC_64237, MLOC_57243, MLOC_62225, MLOC_16743, MLOC_61437, MLOC_2815, MLOC_3689, MLOC_71642, MLOC_44423, MLOC_58799, MLOC_65007, MLOC_58926, MLOC_57560, MLOC_54673, MLOC_5414, MLOC_72552, MLOC_53533, MLOC_57938, MLOC_37965, MLOC_59608,
MLOC_15076, MLOC_40782, MLOC_63636, MLOC_56963, MLOC_48372, MLOC_52826, EPlHVUG00000000438, MLOC_45125, MLOC_2722, MLOC_61356, MLOC_52574, MLOC_4470, MLOC_68142, MLOC_36625, MLOC_7424, MLOC_51578, MLOC_55328, MLOC_69238, MLOC_68234, MLOC_34889, MLOC_53566, MLOC_1181, MLOC_73402, MLOC_4128, MLOC_62605,
MLOC_70379, MLOC_44370, MLOC_75597, MLOC_67715, MLOC_57516, MLOC_13152, MLOC_63123, MLOC_12286, MLOC_7576, MLOC_80634, MLOC_13014, MLOC_82037, MLOC_11591, MLOC_64878, MLOC_73860, MLOC_4966, MLOC_11605, MLOC_38370, MLOC_30524, MLOC_44385, MLOC_64596, MLOC_6060, MLOC_22649, MLOC_80571, MLOC_53979,
MLOC_7452, MLOC_54929, MLOC_22265, MLOC_37402, MLOC_23728, MLOC_76972, MLOC_70101, MLOC_53283, MLOC_74785, MLOC_61698, MLOC_14097, MLOC_6620, MLOC_37161, MLOC_34483, MLOC_43780, MLOC_66189, MLOC_67799, MLOC_21779, MLOC_4817, MLOC_67120, MLOC_14877, MLOC_36572, MLOC_62056, MLOC_17093, MLOC_19166,
MLOC_37017, MLOC_37796, MLOC_43327, MLOC_76378, MLOC_13506, MLOC_54034, MLOC_5202, MLOC_71086, MLOC_13317, MLOC_55150, MLOC_63534, MLOC_54858, MLOC_65684, MLOC_66049, MLOC_28718, MLOC_55875, MLOC_53578, MLOC_61480, MLOC_64055, MLOC_1888, MLOC_16514, MLOC_18441, MLOC_2968, MLOC_17216, MLOC_5873,
MLOC_5178, MLOC_5183, MLOC_71727, MLOC_77591, MLOC_6803, MLOC_43982, MLOC_25161, MLOC_12796, MLOC_77915, MLOC_73657, MLOC_73827, MLOC_66939, MLOC_64761, MLOC_63742, MLOC_64217, MLOC_34862, MLOC_74959, MLOC_6170, MLOC_34875, MLOC_42539, MLOC_61012, MLOC_81464, MLOC_4452, MLOC_34020, MLOC_56912,
MLOC_16571, MLOC_33780, MLOC_18904, MLOC_22441, MLOC_42238, MLOC_64326, MLOC_66147, MLOC_36594, MLOC_12225, MLOC_57199, MLOC_326, MLOC_56544, MLOC_67987, MLOC_21535, MLOC_54361, MLOC_66419, MLOC_14773, MLOC_52717, MLOC_280, MLOC_61464, MLOC_65358, MLOC_5403, MLOC_37762, MLOC_53211, MLOC_22471,
MLOC_73040, MLOC_76696, MLOC_44509, MLOC_3735, MLOC_65343, MLOC_58384, MLOC_74801, MLOC_22078, MLOC_77438, MLOC_66482, MLOC_5444, MLOC_55791, MLOC_44400, MLOC_66390, MLOC_54103, MLOC_64636, MLOC_15831, MLOC_53964, MLOC_38730, MLOC_44490, MLOC_33910, MLOC_65121, MLOC_3288, MLOC_7255, MLOC_5122,
MLOC_35011, MLOC_59865, MLOC_64769, MLOC_34525, MLOC_51956, MLOC_37629, MLOC_58764, MLOC_68035, MLOC_59543, MLOC_57752, MLOC_43822, MLOC_14209, MLOC_54392, MLOC_31807, MLOC_11562, MLOC_20244, MLOC_37976, MLOC_38213, MLOC_65893, MLOC_10988, MLOC_44386, MLOC_57925, MLOC_73858, MLOC_11336, MLOC_75184,
MLOC_14008, MLOC_12446, MLOC_25148, MLOC_54104, MLOC_51415, MLOC_4483, MLOC_57261, MLOC_72278, MLOC_56754, MLOC_52356, MLOC_16241, MLOC_11273, MLOC_41081, MLOC_18924, MLOC_7243, MLOC_74117, MLOC_80559, MLOC_31032, MLOC_57161, MLOC_48231, MLOC_70487, MLOC_61019, MLOC_74122, MLOC_5515, MLOC_71346,
MLOC_56387, MLOC_14378, MLOC_4044, MLOC_66440, MLOC_43039, MLOC_32111, MLOC_31445, MLOC_65861, MLOC_62630, MLOC_63869, MLOC_56782, MLOC_15284, MLOC_55039, MLOC_4251, MLOC_66723, MLOC_44411, MLOC_14882, MLOC_69344, MLOC_36487, MLOC_62285, MLOC_69831, MLOC_6017, MLOC_59277, MLOC_5883, MLOC_12439,
MLOC_34643, MLOC_48157, MLOC_62145, MLOC_110, MLOC_44777, MLOC_32662, MLOC_66000, MLOC_73535, MLOC_69163, MLOC_38639, MLOC_47802, MLOC_60529, MLOC_12047, MLOC_4832, MLOC_80105, MLOC_70688, MLOC_59570, MLOC_56480, MLOC_69301, MLOC_79239, MLOC_81960, MLOC_63017, MLOC_17646, MLOC_67470, MLOC_52477,
MLOC_67573, MLOC_15537, MLOC_22356, MLOC_69628, MLOC_38633, MLOC_70601, MLOC_57650, MLOC_75864, MLOC_34457, MLOC_69972, MLOC_78591, MLOC_14635, MLOC_61730, MLOC_59289, MLOC_65771, MLOC_62094, MLOC_52077, MLOC_62983, MLOC_37876, MLOC_60018, MLOC_58736, MLOC_10228, MLOC_11785, MLOC_36341, MLOC_56421,
MLOC_15155, MLOC_33139, MLOC_9934, MLOC_10043, MLOC_54630, MLOC_34491, MLOC_4492, MLOC_43263, MLOC_31223, MLOC_42956, MLOC_70132, MLOC_26911, MLOC_69330, MLOC_45353, MLOC_44214, MLOC_67756, MLOC_19457, MLOC_70469, MLOC_50536, MLOC_17775, MLOC_1397, MLOC_2925, MLOC_40279, MLOC_3492, MLOC_19814,
MLOC_10481, MLOC_35890, MLOC_58840, MLOC_74934, MLOC_59257, MLOC_37998, MLOC_34332, MLOC_67446, MLOC_57085, MLOC_66753, MLOC_36131, MLOC_14775, MLOC_79065, MLOC_8150, MLOC_70055, MLOC_6152, MLOC_62359, MLOC_26313, MLOC_56633, MLOC_78332, MLOC_11708, MLOC_74485, MLOC_26110, MLOC_15276, MLOC_57715,
MLOC_81693, MLOC_2050, MLOC_14325, MLOC_51302, MLOC_53531, MLOC_75500, MLOC_68839, MLOC_43043, MLOC_58904, MLOC_44213, MLOC_75364, MLOC_37800, MLOC_66578, MLOC_5442, MLOC_70285, MLOC_52013, MLOC_18280, MLOC_45165, MLOC_8471, MLOC_43304, MLOC_10117, MLOC_59582, MLOC_45084, MLOC_56164, MLOC_64971,
MLOC_68774, MLOC_38822, MLOC_80395, MLOC_44618, MLOC_4235, MLOC_2502, MLOC_13995, MLOC_44166, MLOC_78164, MLOC_5726, MLOC_65382, MLOC_8353, MLOC_60926, MLOC_3091, MLOC_7110, MLOC_37122, MLOC_18306, MLOC_25150, MLOC_65624, MLOC_67445, MLOC_60842, MLOC_37581, MLOC_66865, MLOC_7353, MLOC_35275,
MLOC_27171, MLOC_55987, MLOC_4283, MLOC_62710, MLOC_52457, MLOC_65731, MLOC_61207, MLOC_74541, MLOC_43909, MLOC_61533, MLOC_43798, MLOC_53826, MLOC_13723, MLOC_2737, MLOC_69923, MLOC_58106, MLOC_59450, MLOC_1509, MLOC_75078, MLOC_73678, MLOC_80427, MLOC_63263, MLOC_7401, MLOC_13099, MLOC_50607,
MLOC_56524, MLOC_68597, MLOC_21098, MLOC_66121, MLOC_56472, MLOC_19130, MLOC_11743, MLOC_38567, MLOC_65534, MLOC_81889, MLOC_4763, MLOC_50371, MLOC_58685, MLOC_80902, MLOC_40261, MLOC_81455, MLOC_67316, MLOC_77001, MLOC_10234, MLOC_31669, MLOC_40112, MLOC_78394, MLOC_67469, MLOC_73223, MLOC_4551,
MLOC_11317, MLOC_10962, MLOC_1705, MLOC_65228, MLOC_34659, MLOC_51581, MLOC_60945, MLOC_5491, MLOC_55137, MLOC_72262, MLOC_56595, MLOC_52764, MLOC_36732, MLOC_67187, MLOC_76927, MLOC_56779, MLOC_80436, MLOC_51708, MLOC_10203, MLOC_4183, MLOC_67513, MLOC_50847, MLOC_26274, MLOC_24328, MLOC_7030,
MLOC_44563, MLOC_46009, MLOC_73232, MLOC_37025, MLOC_21293, MLOC_17297, MLOC_67588, MLOC_52605, MLOC_70862, MLOC_74314, MLOC_48429, MLOC_52893, MLOC_22285, MLOC_13900, MLOC_58425, MLOC_9778, MLOC_37479, MLOC_15574, MLOC_148, MLOC_16271, MLOC_68554, MLOC_23836, MLOC_59368, MLOC_43339, MLOC_68759,
MLOC_5943, MLOC_53280, MLOC_13448, MLOC_4747, MLOC_65471, MLOC_79081, MLOC_51982, MLOC_77470, MLOC_58556, MLOC_25271, MLOC_73868, MLOC_80932, MLOC_39594, MLOC_2683, MLOC_37196, MLOC_4231, MLOC_54492, MLOC_57578, MLOC_37255, MLOC_10954, MLOC_73587, MLOC_68500, MLOC_71690, MLOC_73581, MLOC_81833,
MLOC_44159, MLOC_5946, MLOC_5992, MLOC_33482, MLOC_47103, MLOC_6813, MLOC_7840, MLOC_80177, MLOC_15243, MLOC_34445, MLOC_44743, MLOC_18989, MLOC_17450, MLOC_15580, MLOC_64842, MLOC_14696, MLOC_55495, MLOC_69598, MLOC_69909, MLOC_33190, MLOC_48315, MLOC_69401, MLOC_64614, MLOC_16849, MLOC_10199,
MLOC_49166, MLOC_76364, MLOC_36879, MLOC_6674, MLOC_51294, MLOC_39356, MLOC_52632, MLOC_10957, MLOC_6725, MLOC_70374, MLOC_64229, MLOC_19124, MLOC_47504, MLOC_64731, MLOC_12418, MLOC_71281, MLOC_8340, MLOC_31991, MLOC_64521, MLOC_74955, MLOC_40648, MLOC_18182, MLOC_36617, MLOC_18956, MLOC_51122,
MLOC_36734, MLOC_68426, MLOC_64654, MLOC_66518, MLOC_76793, MLOC_18212, MLOC_66336, MLOC_60672, MLOC_4787, MLOC_69926, MLOC_79322, MLOC_7503, MLOC_4486, MLOC_69905, MLOC_59465, MLOC_64087, MLOC_18940, MLOC_18476, MLOC_10200, MLOC_35776, MLOC_70271, MLOC_45001, MLOC_50130, MLOC_75997, MLOC_17157,
MLOC_66479, MLOC_11786, MLOC_74461, MLOC_55325, MLOC_73647, MLOC_73094, MLOC_67139, MLOC_10023, MLOC_78804, MLOC_68401, MLOC_70022, MLOC_38273, MLOC_73983, MLOC_24253, MLOC_31460, MLOC_41819, MLOC_81649, MLOC_36331, MLOC_44830, MLOC_53739, MLOC_60372, MLOC_2263, MLOC_50426, MLOC_66532, MLOC_19066,
MLOC_54747, MLOC_69493, MLOC_37802, MLOC_73241, MLOC_44276, MLOC_10541, MLOC_56904, MLOC_61200, MLOC_64669, MLOC_23553, MLOC_55641, MLOC_57966, MLOC_54802, MLOC_65576, MLOC_9122, MLOC_61496, MLOC_7071, MLOC_7742, MLOC_18687, MLOC_58719, MLOC_54951, MLOC_63011, MLOC_69391, MLOC_65371, MLOC_71977,
MLOC_8093, MLOC_44486, MLOC_63300, MLOC_62798, MLOC_39826, MLOC_10517, MLOC_80153, MLOC_81543, MLOC_74417, MLOC_8233, MLOC_65812, MLOC_29559, MLOC_31107, MLOC_76100, MLOC_39323, MLOC_66427, MLOC_55326, MLOC_12292, MLOC_7058, MLOC_71132, MLOC_60893, MLOC_80159, MLOC_10647, MLOC_67607, MLOC_59532,
MLOC_5891, MLOC_51588, MLOC_55457, MLOC_13572, MLOC_15713, MLOC_10609, MLOC_55926, MLOC_58337, MLOC_38561, MLOC_48209, MLOC_58506, MLOC_61665, MLOC_4142, MLOC_45120, MLOC_78345, MLOC_54145, MLOC_15369, MLOC_63087, MLOC_74973, MLOC_68948, MLOC_12605, MLOC_80268, MLOC_56394, MLOC_35931, MLOC_34812,
MLOC_2313, MLOC_76550, MLOC_7040, MLOC_58616, MLOC_60208, MLOC_67268, MLOC_37433, MLOC_55155, MLOC_17779, MLOC_39048, MLOC_56464, MLOC_71688, MLOC_40308
